Organism: Brevibacillus fortis. Proteins placed by automatic annotation (unreviewed entries).

Member: phosphatidylglycerol--prolipoprotein diacylglyceryl transferase (EC 2.5.1.145). Genes: lgt (C7R93_10920, A0A2P7VBT9)
  L-cysteinyl-[prolipoprotein] + a 1,2-diacyl-sn-glycero-3-phospho-(1'-sn-glycerol) = an S-1,2-diacyl-sn-glyceryl-L-cysteinyl-[prolipoprotein] + sn-glycerol 1-phosphate + H(+) [RHEA:56712]

Pathway: lipoprotein biosynthesis (diacylglyceryl transfer) (protein modification) in Brevibacillus fortis.
